Organism: Manihot esculenta
Source: MapMan bin assignment (MapMan store resource 540)

Genes assigned to this bin (2):
- LOC110615685 (chloroplast stem-loop binding protein of 41 kDa a, chloroplastic)
- LOC110621948 (chloroplast stem-loop binding protein of 41 kDa b, chloroplastic)

MapMan bin: RNA processing > organelle machinery > RNA homeostasis > ribonuclease activities > endoribonuclease (CSP41)
Identifier: 16.6.3.1.3
Parent bin: RNA processing > organelle machinery > RNA homeostasis > ribonuclease activities
